Apoptosis - multiple species - Drosophila sechellia
KEGG pathway dse04215
Organism: Drosophila sechellia (Eukaryotes > Animals > Insects > Diptera)
The steps and any description are KEGG's general ones. This genome's genes are matched to them by orthology.
Class: Cellular Processes > Cell growth and death

Interactions and regulation (reference wiring, genes placed by orthology):
* Key: -> activation, -| inhibition, => induced expression, =| repressed expression, --- binding, -+- dissociation, ..> indirect effect, -/- lost interaction, ... state change.
* Fadd -> Dredd
* Dredd -> Drice/Decay
* HtrA2 -| Diap2/Det
* Diap2/Det -| Drice/Decay
* Septin4 -| Diap2/Det
* Cyt-c-d/Cyt-c-p -> Dark
* wgn -> bsk (indirect effect)
* bsk -> Dark (indirect effect)
* Dark -> Dronc
* Dronc -> Drice/Decay; Dcp-1
* Debcl -| Buffy
* Buffy -| Dark (indirect effect)
* grim -| Diap1
* Diap1 -| Drice/Decay; Dcp-1
* Diap1 -| Dronc (ubiquitination)
* rpr -| Diap1

Genes:
* Fadd (6607373): fas-associated death domain protein [K02373]
* Dredd (6615883): caspase-8 isoform X1 [K04398; EC 3.4.22.61]
* Drice (6612746): caspase [K04397; EC 3.4.22.60]
* Decay (6616866): caspase-3 [K04397; EC 3.4.22.60]
* Cyt-c-d (6614410): cytochrome c-1 [K08738]
* Cyt-c-p (6614411): cytochrome c-2 [K08738]
* Dark (6609536): uncharacterized protein LOC6609536 isoform X1 [K02084]
* HtrA2 (6606394): serine protease HTRA2, mitochondrial [K08669; EC 3.4.21.108]
* Septin4 (6617975): septin-2 isoform X1 [K16943]
* Diap2 (6609342): death-associated inhibitor of apoptosis 2 [K16060]
* Det (6616779): baculoviral IAP repeat-containing protein 5 [K08731]
* wgn (6614887): tumor necrosis factor receptor superfamily member wengen [K16679]
* bsk (6611938): stress-activated protein kinase JNK [K04440; EC 2.7.11.24]
* Dronc (6605126): caspase Dronc [K20009; EC 3.4.22.-]
* Dcp-1 (6615736): caspase-1 [K20008; EC 3.4.22.-]
* Debcl (6607862): bcl-2-related ovarian killer protein [K02561]
* Buffy (6608701): bcl-2-related ovarian killer protein homolog [K20017]
* grim (6618302): cell death protein Grim [K20018]
* rpr (6618303): cell death protein rpr [K20014]
* Diap1 (6605862): death-associated inhibitor of apoptosis 1 [K16061]
* Atg6 (6607671): beclin-1-like protein [K08334]
* Bruce (6621674): baculoviral IAP repeat-containing protein 6 isoform X1 [K10586; EC 2.3.2.23]
